Nucleotide metabolism > deoxynucleotides > catabolism
Avicennia marina, MapMan bin assignment (PLAZA 5.0)

Identifier: 6.3.3
Parent bin: Nucleotide metabolism > deoxynucleotides
Child terms with annotated genes: Nucleotide metabolism > deoxynucleotides > catabolism > dCMP deaminase (1); Nucleotide metabolism > deoxynucleotides > catabolism > deoxyuridine triphosphatase (DUT) (2); Nucleotide metabolism > deoxynucleotides > catabolism > deoxyguanidine triphosphatase (VEN4) (2)

Nucleotide metabolism > deoxynucleotides > catabolism > dCMP deaminase (1):
- MSTRG.9682

Nucleotide metabolism > deoxynucleotides > catabolism > deoxyuridine triphosphatase (DUT) (2):
MSTRG.1283 MSTRG.22299

Nucleotide metabolism > deoxynucleotides > catabolism > deoxyguanidine triphosphatase (VEN4) (2):
MSTRG.24015, MSTRG.7895
